One subsystem of AGORA2 Acidovorax caeni R 24608, a genome-scale metabolic model of Acidovorax caeni R 24608, version 2.01: 10 reactions and 10 genes.

reaction | equation | compartment | EC | gene rule | PMID
acyl-carrier protein synthase | apoprotein + CoA => acyl carrier protein + H+ + adenosine 3,5-bismonophosphate(4-) | cytosol | 2.7.8.7 | BN2503_RS09830 | -
3-methyl-2-oxobutanoate hydroxymethyltransferase | 3-methyl-2-oxobutanoate + H2O + 5,10-Methylenetetrahydrofolate => 2-Dehydropantoate + 5,6,7,8-Tetrahydrofolate | cytosol | 2.1.2.11 | BN2503_RS04700 | -
2 dehydropantoate 2 reductase | 2-Dehydropantoate + H+ + NADPH <=> NADP+ + (R)-Pantoate | cytosol | 1.1.1.169 | BN2503_RS06190 or BN2503_RS06040 | -
pantothenate synthase | beta-alanine + ATP + (R)-Pantoate => AMP + H+ + (R)-Pantothenate + Diphosphate | cytosol | 6.3.2.1 | BN2503_RS04695 | -
Pantothenate Kinase | ATP + (R)-Pantothenate => D-4-Phosphopantothenate + ADP + H+ | cytosol | 2.7.1.33 | BN2503_RS08940 | -
Phosphopantothenate-Cysteine Ligase | D-4-Phosphopantothenate + ATP + L-cysteine => N-((R)-4-Phosphopantothenoyl)-L-cysteine + AMP + H+ + Diphosphate | cytosol | 6.3.2.-, 6.3.2.5 | BN2503_RS02095 | -
Phosphopantothenoylcysteine Decarboxylase | N-((R)-4-Phosphopantothenoyl)-L-cysteine + H+ => CO2 + Pantetheine 4-phosphate | cytosol | 4.1.1.36 | BN2503_RS02095 and BN2503_RS02095 | -
Phosphopantetheine Adenylyltransferase (Ec 2.7.7.3) | ATP + H+ + Pantetheine 4-phosphate => Dephospho-CoA + Diphosphate | cytosol | - | BN2503_RS17865 or BN2503_RS04360 | -
Dephospho Coenzyme A Kinase | ATP + Dephospho-CoA => ADP + CoA + H+ | cytosol | 2.7.1.24 | BN2503_RS00595 | -
(R)-4-Phosphopantothenate:L-Cysteine Ligase Ec:6.3.2.5 | D-4-Phosphopantothenate + CTP + L-cysteine => N-((R)-4-Phosphopantothenoyl)-L-cysteine + CMP + H+ + Diphosphate | cytosol | 6.3.2.5 | BN2503_RS02095 | -

Subsystem: CoA synthesis